Carbohydrates and related molecules in Leptospira licerasiae serovar Varillal str VAR 010
Subsystem of EMBL GEMs Leptospira licerasiae serovar Varillal str VAR 010, a genome-scale metabolic model of Leptospira licerasiae serovar Varillal str VAR 010. It holds 5 reactions and 3 genes.
The model file names no subsystems; reactions are grouped by the subsystem or pathway that their identifiers have in BiGG, VMH, KEGG or MetaCyc, so a group may be only a fragment of its pathway.

1. Aldehyde dehydrogenase  propanal  NAD (ALDD3)
   H2O + Nicotinamide adenine dinucleotide + Propanal => 2 H+ + Nicotinamide adenine dinucleotide - reduced + Propionate (n-C3:0)  (cytosol)
   Genes: WP_008595768.1

2. Aldehyde dehydrogenase  aminoacetaldehyde  NAD (ALDD31_1)
   H2O + Nicotinamide adenine dinucleotide + Aminoacetaldehyde => Glycine + H+ + Nicotinamide adenine dinucleotide - reduced  (cytosol)
   Genes: WP_008595768.1

3. Aldehyde dehydrogenase  hexanal  NAD (ALDD6), EC 1.2.1.3, 1.2.1.36, 1.2.1.48
   H2O + Nicotinamide adenine dinucleotide + Hexanal => 2 H+ + Hexanoate (n-C6:0) + Nicotinamide adenine dinucleotide - reduced  (cytosol)
   Genes: WP_008595768.1

4. Arabinose reductase (ARABRr), EC 1.1.1.2, 1.1.1.21
   L-Arabinose + H+ + Nicotinamide adenine dinucleotide phosphate - reduced <=> Nicotinamide adenine dinucleotide phosphate + L Arabinitol  (cytosol)
   Genes: WP_008595046.1

5. Maltodextrin glucosidase  dextrin (MLTG6)
   2 H2O + Dextrin => 2 D-Glucose  (cytosol)
   Genes: WP_008591324.1